# Cell cycle organisation > mitosis and meiosis > meiotic recombination > meiotic initiation

Organism: Medicago truncatula
Source: MapMan bin assignment (PLAZA 5.0)

Cell cycle organisation > mitosis and meiosis > meiotic recombination > meiotic initiation > regulatory protein (DYAD/SWI1) (3):
- Medtr3g097570
- Medtr7g105920
- Medtr8g446550

Cell cycle organisation > mitosis and meiosis > meiotic recombination > meiotic initiation > transcription factor (MMD1/DUET) (1):
- Medtr5g077750

Cell cycle organisation > mitosis and meiosis > meiotic recombination > meiotic initiation > homolog pairing factor (ASY1) (1):
Medtr3g085380

Cell cycle organisation > mitosis and meiosis > meiotic recombination > meiotic initiation > chromosome axis protein (ASY3) (1):
Medtr1g085710

Cell cycle organisation > mitosis and meiosis > meiotic recombination > meiotic initiation > chromosome axis protein (ASY4) (1):
Medtr4g088855

Identifier: 13.3.5.1
Parent bin: Cell cycle organisation > mitosis and meiosis > meiotic recombination
Child terms with annotated genes: Cell cycle organisation > mitosis and meiosis > meiotic recombination > meiotic initiation > regulatory protein (DYAD/SWI1) (3); Cell cycle organisation > mitosis and meiosis > meiotic recombination > meiotic initiation > transcription factor (MMD1/DUET) (1); Cell cycle organisation > mitosis and meiosis > meiotic recombination > meiotic initiation > homolog pairing factor (ASY1) (1); Cell cycle organisation > mitosis and meiosis > meiotic recombination > meiotic initiation > chromosome axis protein (ASY3) (1); Cell cycle organisation > mitosis and meiosis > meiotic recombination > meiotic initiation > chromosome axis protein (ASY4) (1)
